# Pentose and glucuronate interconversions - Vallitalea pronyensis
KEGG pathway vpy00040
Organism: Vallitalea pronyensis (Prokaryotes > Bacteria > Clostridia > Vallitalea)
The steps and any description are KEGG's general ones. This genome's genes are matched to them by orthology.
Class: Metabolism > Carbohydrate metabolism

[Glucuronate degradation, glucuronate => pyruvate + glyceraldehyde-3P (module M00061, complete in this genome)]
1. D-Glucuronate <=> D-Fructuronate (R01482, EC 5.3.1.12). Catalysed by glucuronate isomerase: uxaC (HZI73_11025).
2. D-Fructuronate <=> D-Mannonate. D-Mannonate + NAD+ <=> D-Fructuronate + NADH + H+ (R02454, EC 1.1.1.57). Catalysed by fructuronate reductase: HZI73_14620.
3. D-Mannonate <=> 2-Dehydro-3-deoxy-D-gluconate. D-Mannonate <=> 2-Dehydro-3-deoxy-D-gluconate + H2O (R05606, EC 4.2.1.8). Catalysed by mannonate dehydratase: HZI73_07635, uxuA (HZI73_14625).
4. 2-Dehydro-3-deoxy-D-gluconate <=> 2-Dehydro-3-deoxy-6-phospho-D-gluconate. ATP + 2-Dehydro-3-deoxy-D-gluconate <=> ADP + 2-Dehydro-3-deoxy-6-phospho-D-gluconate (R01541, EC 2.7.1.45). Catalysed by 2-dehydro-3-deoxygluconokinase: HZI73_07925, HZI73_11035.
5. 2-Dehydro-3-deoxy-6-phospho-D-gluconate <=> Pyruvate + D-Glyceraldehyde 3-phosphate. 2-Dehydro-3-deoxy-6-phospho-D-gluconate <=> D-Glyceraldehyde 3-phosphate + Pyruvate (R05605, EC 4.1.2.14). Catalysed by 2-dehydro-3-deoxyphosphogluconate aldolase / (4S)-4-hydroxy-2-oxoglutarate aldolase: HZI73_07920, HZI73_11030, HZI73_24355.

[Galacturonate degradation, bacteria, galacturonate => pyruvate + glyceraldehyde-3P (module M00631, complete in this genome)]
1. D-Galacturonate <=> D-Tagaturonate (R01983, EC 5.3.1.12). Catalysed by glucuronate isomerase: uxaC.
2. D-Tagaturonate => D-Altronate. D-Altronate + NAD+ <=> D-Tagaturonate + NADH + H+ (R02555, EC 1.1.1.58). Catalysed by tagaturonate reductase: HZI73_14200.
3. D-Altronate => 2-Dehydro-3-deoxy-D-gluconate. D-Altronate <=> 2-Dehydro-3-deoxy-D-gluconate + H2O (R01540, EC 4.2.1.7). Catalysed by altronate hydrolase: HZI73_14205.
4. 2-Dehydro-3-deoxy-D-gluconate <=> 2-Dehydro-3-deoxy-6-phospho-D-gluconate. Reaction R01541 (HZI73_07925, HZI73_11035), as in step 4 of module M00061.
5. 2-Dehydro-3-deoxy-6-phospho-D-gluconate <=> Pyruvate + D-Glyceraldehyde 3-phosphate. Reaction R05605 (HZI73_07920, HZI73_11030, HZI73_24355), as in step 5 of module M00061.

[Further reactions]
* UDP-glucose <=> UDP-glucuronate. UDP-glucose + H2O + 2 NAD+ <=> UDP-glucuronate + 2 NADH + 2 H+ (R00286, EC 1.1.1.22). Catalysed by UDPglucose 6-dehydrogenase: HZI73_18910, HZI73_23150.
* D-Glucuronate <=> L-Gulonate. L-Gulonate + NADP+ <=> D-Glucuronate + NADPH + H+ (R01481, EC 1.1.1.2). Catalysed by alcohol dehydrogenase (NADP+): HZI73_22835.
* Xylitol <=> D-Xylulose. Xylitol + NAD+ <=> D-Xylulose + NADH + H+ (R01896, EC 1.1.1.14). Catalysed by L-iditol 2-dehydrogenase: HZI73_22830.
* D-Xylulose <=> D-Xylulose 5-phosphate. ATP + D-Xylulose <=> ADP + D-Xylulose 5-phosphate (R01639, EC 2.7.1.17). Catalysed by xylulokinase: xylB (HZI73_08840).
* D-Glucose 1-phosphate => UDP-glucose. UTP + D-Glucose 1-phosphate <=> Diphosphate + UDP-glucose (R00289, EC 2.7.7.9). Catalysed by UTP--glucose-1-phosphate uridylyltransferase: galU (HZI73_03495).
* L-Xylulose <=> L-Xylulose 1-phosphate. ATP + L-Xylulose <=> ADP + L-Xylulose 1-phosphate (R01902, EC 2.7.1.5). Catalysed by rhamnulokinase: rhaB (HZI73_00945), HZI73_09760, HZI73_20800.
* D-Xylose <=> D-Xylulose (R01432, EC 5.3.1.5). Catalysed by xylose isomerase: xylA (HZI73_08830).
* D-Xylulose <=> D-Lyxose (R01898, EC 5.3.1.15). Catalysed by D-lyxose ketol-isomerase: HZI73_01405.
* Links 2-Dehydro-3-deoxy-L-galactonate and (4S)-4,6-Dihydroxy-2,5-dioxohexanoate. 2-Dehydro-3-deoxy-L-galactonate + NAD+ <=> (4S)-4,6-Dihydroxy-2,5-dioxohexanoate + NADH + H+ (R11035, EC 1.1.1.389). Catalysed by 2-dehydro-3-deoxy-L-galactonate 5-dehydrogenase: HZI73_25425.
* 4-(4-Deoxy-alpha-D-gluc-4-enuronosyl)-D-galacturonate => 5-Dehydro-4-deoxy-D-glucuronate. 4-(4-Deoxy-alpha-D-gluc-4-enuronosyl)-D-galacturonate <=> 2 5-Dehydro-4-deoxy-D-glucuronate (R04382, EC 4.2.2.6). Catalysed by oligogalacturonide lyase: HZI73_20970.
* 5-Dehydro-4-deoxy-D-glucuronate <=> (4S)-4,6-Dihydroxy-2,5-dioxohexanoate (R04383, EC 5.3.1.17). Catalysed by 4-deoxy-L-threo-5-hexosulose-uronate ketol-isomerase: kduI (HZI73_10315).
* Digalacturonate => 4-Deoxy-L-threo-hex-4-enopyranuronate. Digalacturonate <=> 4-Deoxy-L-threo-hex-4-enopyranuronate + D-Galacturonate (R13198, EC 4.2.2.6). Catalysed by oligogalacturonide lyase: HZI73_20970.
* 4-Deoxy-L-threo-hex-4-enopyranuronate <=> 5-Dehydro-4-deoxy-D-glucuronate (R13196, EC 4.2.99.25). Catalysed by unsaturated pyranuronate lyase: HZI73_07815, HZI73_21215.
* 2-Dehydro-3-deoxy-D-gluconate <=> (4S)-4,6-Dihydroxy-2,5-dioxohexanoate. 2-Dehydro-3-deoxy-D-gluconate + NAD+ <=> (4S)-4,6-Dihydroxy-2,5-dioxohexanoate + NADH + H+ (R01542, EC 1.1.1.127). Catalysed by 2-dehydro-3-deoxy-D-gluconate 5-dehydrogenase: kduD (HZI73_10320), HZI73_20420, kduD (HZI73_25420).
* D-Ribulose 5-phosphate <=> D-Xylulose 5-phosphate (R01529, EC 5.1.3.1). Catalysed by ribulose-phosphate 3-epimerase: HZI73_08140, HZI73_11785.
* D-Arabinose <=> D-Ribulose (R01577, EC 5.3.1.3). Catalysed by L-fucose/D-arabinose isomerase: HZI73_04725.
* D-Ribulose <=> D-Ribulose 5-phosphate. ATP + D-Ribulose <=> ADP + D-Ribulose 5-phosphate (R01526, EC 2.7.1.16). Catalysed by ribulokinase: HZI73_22810.
* D-Ribulose 1-phosphate <=> Glycerone phosphate + Glycolaldehyde (R12696, EC 4.1.2.17). Catalysed by L-fuculose-phosphate aldolase: HZI73_05030, HZI73_09780, HZI73_24585.
* L-Ribulose <=> L-Ribulose 5-phosphate. ATP + L-Ribulose <=> ADP + L-Ribulose 5-phosphate (R02439, EC 2.7.1.16). Catalysed by ribulokinase: HZI73_22810.
* L-Ribulose 5-phosphate <=> L-Xylulose 5-phosphate (R03244, EC 5.1.3.22). Catalysed by L-ribulose-5-phosphate 3-epimerase: HZI73_09540.
* L-Ribulose 5-phosphate <=> D-Xylulose 5-phosphate (R05850, EC 5.1.3.4). Catalysed by L-ribulose-5-phosphate 4-epimerase: araD (HZI73_08110), araD (HZI73_09545).

[Modules complete in this genome]
* Glucuronate degradation, glucuronate => pyruvate + glyceraldehyde-3P (M00061)
* Galacturonate degradation, bacteria, galacturonate => pyruvate + glyceraldehyde-3P (M00631)
